Organism: Gluconacetobacter takamatsuzukensis. Proteins placed by automatic annotation (unreviewed entries).

Member: molybdopterin synthase (EC 2.8.1.12). Genes: HLH27_07585 (A0A7W4KDI4), HLH27_16260 (A0A7W4KGL7)
  2 [molybdopterin-synthase sulfur-carrier protein]-C-terminal-Gly-aminoethanethioate + cyclic pyranopterin phosphate + H2O = molybdopterin + 2 [molybdopterin-synthase sulfur-carrier protein]-C-terminal Gly-Gly + 2 H(+) [RHEA:26333]
Member: molybdopterin molybdotransferase (EC 2.10.1.1). Genes: HLH27_04730 (A0A7W4PQ92)
  adenylyl-molybdopterin + molybdate = Mo-molybdopterin + AMP + H(+) [RHEA:35047]
Member: GTP 3',8-cyclase (EC 4.1.99.22). Genes: moaA (HLH27_04840, A0A7W4KCD3), moaA (HLH27_16270, A0A7W4KGM7)
  GTP + AH2 + S-adenosyl-L-methionine = (8S)-3',8-cyclo-7,8-dihydroguanosine 5'-triphosphate + 5'-deoxyadenosine + L-methionine + A + H(+) [RHEA:49576]
Member: cyclic pyranopterin monophosphate synthase (EC 4.6.1.17). Genes: moaC (HLH27_04660, A0A7W4PNH4)
  (8S)-3',8-cyclo-7,8-dihydroguanosine 5'-triphosphate = cyclic pyranopterin phosphate + diphosphate [RHEA:49580]
Other members. Genes: moaB (HLH27_01850, A0A7W4KB94)

Pathway: molybdopterin biosynthesis (cofactor biosynthesis) in Gluconacetobacter takamatsuzukensis.
